One subsystem of EMBL GEMs Bizionia echini DSM 23925, a genome-scale metabolic model of Bizionia echini DSM 23925: 100 reactions and 83 genes.
The model file names no subsystems; reactions are grouped by the subsystem or pathway that their identifiers have in BiGG, VMH, KEGG or MetaCyc, so a group may be only a fragment of its pathway.

reaction | equation | compartment | EC | gene rule | PMID
4-amino-4-deoxychorismate synthase | Chorismate + L-Glutamine => 4-amino-4-deoxychorismate + L-Glutamate | cytosol | 2.6.1.85 | WP_092209999.1 and WP_092210001.1 | -
4-aminobenzoate synthase | 4-amino-4-deoxychorismate => 4-Aminobenzoate + H+ + Pyruvate | cytosol | 4.1.3.38 | WP_092206832.1 or WP_092208229.1 | -
Dihydropteroate synthase | 4-Aminobenzoate + 6-hydroxymethyl-dihydropterin pyrophosphate => Dihydropteroate + Diphosphate | cytosol | 2.5.1.15 | WP_092208982.1 | -
Dihydrofolate synthase | ATP + Dihydropteroate + L-Glutamate => ADP + 7,8-Dihydrofolate + H+ + Phosphate | cytosol | 6.3.2.17 | WP_092208982.1 or WP_092209106.1 | -
Dihydrofolate reductase | 7,8-Dihydrofolate + H+ + NADPH <=> NADP+ + 5,6,7,8-Tetrahydrofolate | cytosol | 1.5.1.3 | WP_092206619.1 | -
1-deoxy-D-xylulose 5-phosphate synthase | Glyceraldehyde 3-phosphate + H+ + Pyruvate => CO2 + 1-deoxy-D-xylulose 5-phosphate | cytosol | 2.2.1.7 | WP_092206482.1 | -
Pyridoxine 5'-phosphate synthase | 1-deoxy-D-xylulose 5-phosphate + NAD+ + O-Phospho-4-hydroxy-L-threonine => CO2 + H+ + 2 H2O + NADH + Pyridoxine 5'-phosphate + Phosphate | cytosol | - | WP_092206249.1 and WP_092206586.1 | -
Pyridoxine 5'-phosphate oxidase | O2 + Pyridoxine 5'-phosphate => Hydrogen peroxide + Pyridoxal 5'-phosphate | cytosol | 1.4.3.5 | WP_092207456.1 or WP_092208640.1 | -
D-alanine transaminase | D-Alanine + Pyridoxal 5'-phosphate => Pyridoxamine 5'-phosphate + Pyruvate | cytosol | - | WP_092208334.1 | -
Hypothetical enyme | H2O + Pyridoxamine 5'-phosphate => Phosphate + Pyridoxamine | cytosol | 3.1.3.74 | - | -
Pyridoxamine 5'-phosphate oxidase | H2O + O2 + Pyridoxamine 5'-phosphate => Hydrogen peroxide + Ammonium + Pyridoxal 5'-phosphate | cytosol | 1.4.3.5 | WP_092207456.1 or WP_092208640.1 | -
Alanine transaminase | L-Alanine + Pyridoxal 5'-phosphate => Pyridoxamine 5'-phosphate + Pyruvate | cytosol | - | WP_092208334.1 | -
Gamma-glutamylcysteine synthetase | ATP + L-Cysteine + L-Glutamate => ADP + Gamma-L-Glutamyl-L-cysteine + H+ + Phosphate | cytosol | 6.3.2.2 | - | -
Glutathione synthetase | ATP + Gamma-L-Glutamyl-L-cysteine + Glycine => ADP + Reduced glutathione + H+ + Phosphate | cytosol | 6.3.2.3 | WP_092207361.1 | -
Glutathione oxidoreductase | Oxidized glutathione + H+ + NADPH <=> 2 Reduced glutathione + NADP+ | cytosol | 1.8.1.7 | - | -
Glutamyl-tRNA synthetase | ATP + L-Glutamate + TRNA (Glu) => AMP + L-Glutamyl-tRNA(Glu) + Diphosphate | cytosol | 6.1.1.24 | WP_092206193.1 | -
Glutamyl-tRNA reductase | L-Glutamyl-tRNA(Glu) + H+ + NADPH => L-Glutamate 1-semialdehyde + NADP+ + TRNA (Glu) | cytosol | 1.2.1.70 | WP_092206097.1 | -
Glutamate-1-semialdehyde aminotransferase | L-Glutamate 1-semialdehyde <=> 5-Amino-4-oxopentanoate | cytosol | 5.4.3.8 | WP_092209433.1 | -
Porphobilinogen synthase | 2 5-Amino-4-oxopentanoate => H+ + 2 H2O + Porphobilinogen | cytosol | 4.2.1.24 | WP_092206103.1 | -
Hydroxymethylbilane synthase | H2O + 4 Porphobilinogen => Hydroxymethylbilane + 4 Ammonium | cytosol | 4.3.1.8 | WP_092206098.1 | -
Uroporphyrinogen-III synthase | Hydroxymethylbilane => H2O + Uroporphyrinogen III | cytosol | 4.2.1.75 | - | -
Uroporphyrinogen decarboxylase (uroporphyrinogen III) | 4 H+ + Uroporphyrinogen III => 4 CO2 + Coproporphyrinogen III | cytosol | 4.1.1.37 | WP_092206099.1 | -
Coproporphyrinogen oxidase (O2 required) | Coproporphyrinogen III + 2 H+ + O2 => 2 CO2 + 2 H2O + Protoporphyrinogen IX | cytosol | 1.3.3.3 | WP_092205848.1 or WP_092206101.1 | -
Protoporphyrinogen oxidase (aerobic) | 1.5 O2 + Protoporphyrinogen IX => 3 H2O + Protoporphyrin | cytosol | 1.3.3.4 | WP_092206093.1 or WP_092208251.1 | -
Ferrochelatase | Fe2+ + Protoporphyrin => 2 H+ + Protoheme | cytosol | 4.99.1.1 | WP_092206096.1 | -
Oxygen Independent coproporphyrinogen-III oxidase | 2 S-Adenosyl-L-methionine + Coproporphyrinogen III => 2 CO2 + 2 5'-Deoxyadenosine + 2 L-Methionine + Protoporphyrinogen IX | cytosol | 1.3.99.22 | WP_092207968.1 | -
5'-deoxyadenosine nuclosidase | 5'-Deoxyadenosine + H2O => 5'-deoxyribose + Adenine | cytosol | - | - | -
O-Phospho-4-hydroxy-L-threonine:2-oxoglutarate aminotransferase | L-Glutamate + 2-Oxo-3-hydroxy-4-phosphobutanoate <=> 2-Oxoglutarate + O-Phospho-4-hydroxy-L-threonine | cytosol | 2.6.1.52 | - | -
2-oxoglutarate decarboxylase | 2-Oxoglutarate + H+ + Thiamine diphosphate => CO2 + Succinate semialdehyde-thiamin diphosphate anion | cytosol | 4.1.1.71 | - | -
2-succinyl-6-hydroxy-2,4-cyclohexadiene 1-carboxylate synthase | Isochorismate + Succinate semialdehyde-thiamin diphosphate anion => 2-Succinyl-6-hydroxy-2,4-cyclohexadiene-1-carboxylate + Pyruvate + Thiamine diphosphate | cytosol | - | WP_092206957.1 | -
O-succinylbenzoate-CoA synthase | 2-Succinyl-6-hydroxy-2,4-cyclohexadiene-1-carboxylate => H2O + O-Succinylbenzoate | cytosol | 4.2.1.113 | WP_092206964.1 | -
O-succinylbenzoate-CoA ligase | ATP + CoA + O-Succinylbenzoate => AMP + Diphosphate + O-Succinylbenzoyl-CoA | cytosol | 6.2.1.26 | WP_092206966.1 | -
Naphthoate synthase | O-Succinylbenzoyl-CoA => CoA + 1,4-Dihydroxy-2-naphthoate | cytosol | 4.1.3.36 | WP_092206961.1 | -
1,4-dihydroxy-2-naphthoate octaprenyltransferase | 1,4-Dihydroxy-2-naphthoate + All-trans-Octaprenyl diphosphate => 2-Demethylmenaquinone 8 + CO2 + H+ + Diphosphate | cytosol | - | WP_092207522.1 | -
S-adenosylmethione:2-demethylmenaquinone methyltransferase | 2-Demethylmenaquinone 8 + S-Adenosyl-L-methionine => S-Adenosyl-L-homocysteine + H+ + Menaquinone 8 | cytosol | - | WP_092209209.1 | -
L-aspartate oxidase | L-Aspartate + Menaquinone 8 => H+ + Iminoaspartate + Menaquinol 8 | cytosol | - | - | -
Quinolinate synthase | Dihydroxyacetone phosphate + Iminoaspartate => 2 H2O + Phosphate + Quinolinate | cytosol | 2.5.1.72 | WP_092206398.1 | -
Nicotinate-nucleotide diphosphorylase (carboxylating) | 2 H+ + 5-Phospho-alpha-D-ribose 1-diphosphate + Quinolinate => CO2 + Nicotinate D-ribonucleotide + Diphosphate | cytosol | 2.4.2.19 | WP_092210074.1 | -
1,4-dihydroxy-2-naphthoate octaprenyltransferase | 1,4-Dihydroxy-2-naphthoate + H+ + All-trans-Octaprenyl diphosphate => 2-Demethylmenaquinol 8 + CO2 + Diphosphate | cytosol | 2.5.1.74 | WP_092207522.1 | -
S-adenosylmethione:2-demthylmenaquinole methyltransferase (menaquinone 8) | 2-Demethylmenaquinol 8 + S-Adenosyl-L-methionine => S-Adenosyl-L-homocysteine + H+ + Menaquinol 8 | cytosol | 2.1.1.163 | WP_092205701.1 or WP_092209162.1 or WP_092209209.1 | -
Aspartate 1-decarboxylase | L-Aspartate + H+ => Beta-Alanine + CO2 | cytosol | 4.1.1.15 | WP_092206031.1 or WP_092209710.1 | -
Pantothenate synthase | Beta-Alanine + ATP + (R)-Pantoate => AMP + H+ + (R)-Pantothenate + Diphosphate | cytosol | 6.3.2.1 | WP_092206032.1 | -
Pantothenate kinase | ATP + (R)-Pantothenate => D-4'-Phosphopantothenate + ADP + H+ | cytosol | 2.7.1.33 | WP_092205666.1 or WP_092207834.1 | -
Phosphopantothenate-cysteine ligase | D-4'-Phosphopantothenate + CTP + L-Cysteine => N-((R)-4-Phosphopantothenoyl)-L-cysteine + CMP + H+ + Diphosphate | cytosol | 6.3.2.5 | WP_092208271.1 | -
Phosphopantothenoylcysteine decarboxylase | N-((R)-4-Phosphopantothenoyl)-L-cysteine + H+ => CO2 + Pantetheine 4'-phosphate | cytosol | 4.1.1.36 | WP_092208271.1 | -
Pantetheine-phosphate adenylyltransferase | ATP + H+ + Pantetheine 4'-phosphate => Dephospho-CoA + Diphosphate | cytosol | 2.7.7.3 | WP_092209454.1 | -
Dephospho-CoA kinase | ATP + Dephospho-CoA => ADP + CoA + H+ | cytosol | 2.7.1.24 | WP_092208287.1 | -
Biotin synthase | Dethiobiotin + 2 Sulfur <=> Biotin + Hydrogen sulfide | cytosol | 2.8.1.6 | - | -
3,4-Dihydroxy-2-butanone-4-phosphate synthase | D-Ribulose 5-phosphate => 3,4-dihydroxy-2-butanone 4-phosphate + Formate + H+ | cytosol | 4.1.99.12 | WP_092206907.1 | -
Riboflavin synthase | 4-(1-D-Ribitylamino)-5-aminouracil + 3,4-dihydroxy-2-butanone 4-phosphate => 6,7-Dimethyl-8-(1-D-ribityl)lumazine + 2 H2O + Phosphate | cytosol | 2.5.1.78 | WP_092207790.1 or (WP_092206248.1 and WP_092207790.1) | -
Riboflavin synthase | 2 6,7-Dimethyl-8-(1-D-ribityl)lumazine => 4-(1-D-Ribitylamino)-5-aminouracil + Riboflavin | cytosol | 2.5.1.9 | WP_092207790.1 or (WP_092206248.1 and WP_092207790.1) | -
Riboflavin kinase | ATP + Riboflavin => ADP + FMN + H+ | cytosol | 2.7.1.26 | WP_092206458.1 | -
FMN adenylyltransferase | ATP + FMN + H+ => FAD + Diphosphate | cytosol | 2.7.7.2 | WP_092206458.1 | -
FMN reductase | FMN + H+ + NADH => Reduced FMN + NAD+ | cytosol | 1.5.1.42 | WP_092207139.1 | -
Erythrose 4-phosphate dehydrogenase | D-Erythrose 4-phosphate + H2O + NAD+ <=> 4-Phospho-D-erythronate + 2 H+ + NADH | cytosol | 1.2.1.72 | WP_092207405.1 or WP_092209267.1 | -
Erythronate 4-phosphate (4per) dehydrogenase | 4-Phospho-D-erythronate + NAD+ <=> H+ + NADH + 2-Oxo-3-hydroxy-4-phosphobutanoate | cytosol | 1.1.1.290 | WP_092206450.1 | -
GDP diphosphokinase | ATP + GDP => AMP + H+ + Guanosine 3',5'-bis(diphosphate) | cytosol | 2.7.6.5 | WP_092208754.1 | -
Guanosine-3',5'-bis(diphosphate) 3'-diphosphatase | H2O + Guanosine 3',5'-bis(diphosphate) => GDP + Diphosphate | cytosol | 3.1.7.2 | WP_092208773.1 | -
Glutathione hydralase (periplasmic) | Reduced glutathione + H2O => Cys-Gly + L-Glutamate | periplasm | 3.4.19, 3.4.19.13 | WP_092208674.1 | -
GTP cyclohydrolase I | GTP + H2O => 2-Amino-4-hydroxy-6-(erythro-1,2,3-trihydroxypropyl)dihydropteridine triphosphate + Formate + H+ | cytosol | 3.5.4.16 | WP_092206850.1 | -
Dihydroneopterin triphosphate pyrophosphatase | 2-Amino-4-hydroxy-6-(erythro-1,2,3-trihydroxypropyl)dihydropteridine triphosphate + H2O => Dihydroneopterin monophosphate + H+ + Diphosphate | cytosol | 3.6.1.67 | WP_092206695.1 or WP_092207646.1 or WP_092208010.1 | -
Dihydroneopterin monophosphate dephosphorylase | Dihydroneopterin monophosphate + H2O => Dihydroneopterin + Phosphate | cytosol | 3.6.1.- | WP_092206695.1 or WP_092207646.1 or WP_092208010.1 | -
Dihydroneopterin aldolase reversible | Dihydroneopterin <=> 6-hydroxymethyl dihydropterin + Glycolaldehyde | cytosol | 4.1.2.25 | WP_092208344.1 | -
6-hydroxymethyl-dihydropterin pyrophosphokinase | 6-hydroxymethyl dihydropterin + ATP => 6-hydroxymethyl-dihydropterin pyrophosphate + AMP + H+ | cytosol | 2.7.6.3 | - | -
GTP cyclohydrolase II (25drapp) | GTP + 3 H2O => 2,5-Diamino-6-(ribosylamino)-4-(3H)-pyrimidinone 5'-phosphate + Formate + 2 H+ + Diphosphate | cytosol | 3.5.4.25 | WP_092206907.1 | -
Diaminohydroxyphosphoribosylaminopryrimidine deaminase (25drapp) | 2,5-Diamino-6-(ribosylamino)-4-(3H)-pyrimidinone 5'-phosphate + H+ + H2O => 5-Amino-6-(5'-phosphoribosylamino)uracil + Ammonium | cytosol | 3.5.4.26 | WP_092208247.1 | -
5-amino-6-(5-phosphoribosylamino)uracil reductase | 5-Amino-6-(5'-phosphoribosylamino)uracil + H+ + NADPH => 5-Amino-6-(5'-phosphoribitylamino)uracil + NADP+ | cytosol | 1.1.1.193 | WP_092208247.1 | -
Pyrimidine phosphatase | 5-Amino-6-(5'-phosphoribitylamino)uracil + H2O => 4-(1-D-Ribitylamino)-5-aminouracil + Phosphate | cytosol | 3.1.3.- | - | -
GTP diphosphokinase | ATP + GTP => AMP + Guanosine 3'-diphosphate 5'-triphosphate + H+ | cytosol | 2.7.6.5 | WP_092208754.1 | -
Guanosine 3'-diphosphate 5'-triphosphate 3'-diphosphatase | Guanosine 3'-diphosphate 5'-triphosphate + H2O => GTP + Diphosphate | cytosol | 3.1.7.2 | WP_092208773.1 | -
Isochorismate synthase | Chorismate <=> Isochorismate | cytosol | 5.4.4.2 | WP_092206956.1 | -
Isopentenyl-diphosphate D-isomerase | Isopentenyl diphosphate <=> Dimethylallyl diphosphate | cytosol | 5.3.3.2 | WP_092208538.1 or WP_092209620.1 | -
Dimethylallyltranstransferase | Dimethylallyl diphosphate + Isopentenyl diphosphate => Geranyl diphosphate + Diphosphate | cytosol | 2.5.1.1 | WP_092206493.1 or WP_092206659.1 | -
Geranyltranstransferase | Geranyl diphosphate + Isopentenyl diphosphate => Farnesyl diphosphate + Diphosphate | cytosol | 2.5.1.10 | WP_092206493.1 or WP_092206659.1 | -
Octaprenyl pyrophosphate synthase | Farnesyl diphosphate + 5 Isopentenyl diphosphate => All-trans-Octaprenyl diphosphate + 5 Diphosphate | cytosol | 2.5.1.90 | WP_092206659.1 | -
Undecaprenyl diphosphate synthase | Farnesyl diphosphate + 8 Isopentenyl diphosphate => 8 Diphosphate + Undecaprenyl diphosphate | cytosol | 2.5.1, 2.5.1.31, 2.5.1. | WP_092206582.1 | -
Lipoyl(octanoyl) transferase | H+ + Octanoyl-ACP (n-C8:0ACP) => Acyl carrier protein + Octanoate (protein bound) | cytosol | - | WP_092209934.1 | -
Lipoate synthase | [4Fe-4S] iron-sulfur cluster + 2 S-Adenosyl-L-methionine + H+ + NAD+ + Octanoate (protein bound) => [2Fe-2S] iron-sulfur cluster + 2 5'-Deoxyadenosine + 2 Fe2+ + Lipoate (protein bound) + 2 L-Methionine + NADH | cytosol | - | WP_092209269.1 | -
Biotin synthase | [2Fe-2S] iron-sulfur cluster + S-Adenosyl-L-methionine + Dethiobiotin => [2Fe-1S] desulfurated iron-sulfur cluster + Biotin + 5'-Deoxyadenosine + H+ + L-Methionine | cytosol | - | - | -
ISC [2Fe-2S] regeneration | [2Fe-1S] desulfurated iron-sulfur cluster + IscS with bound sulfur + IscU scaffold protein => 4 H+ + IscS sulfur acceptor protein + IscU with bound [2Fe-2S] cluster | cytosol | - | - | -
ISC Cysteine desulfuration | L-Cysteine + IscS sulfur acceptor protein => L-Alanine + IscS with bound sulfur | cytosol | - | WP_092208572.1 | -
ISC [2Fe-2S] Transfer | 4 H+ + IscU with bound [2Fe-2S] cluster => [2Fe-2S] iron-sulfur cluster + IscU scaffold protein | cytosol | - | - | -
SUF [2Fe-2S] regeneration | [2Fe-1S] desulfurated iron-sulfur cluster + ATP + H2O + SufBCD scaffold complex + SufSE with bound sulfur => ADP + 5 H+ + Phosphate + SufBCD with bound [2Fe-2S] cluster + SufSE sulfur acceptor complex | cytosol | - | WP_092205987.1 and WP_092205989.1 and WP_092205990.1 and WP_092205991.1 and WP_092206751.1 | -
SUF [2Fe-2S] Synthesis II | ATP + FADH2 + 2 Fe2+ + H2O + SufBCD with bound [2Fe-2S] cluster + 2 SufSE with bound sulfur => ADP + FAD + 7 H+ + Phosphate + SufBCD with two bound [2Fe-2S] clusters + 2 SufSE sulfur acceptor complex | cytosol | - | - | -
SUF [4Fe-4S] Reduction | FADH2 + 2 H+ + SufBCD with two bound [2Fe-2S] clusters => FAD + SufBCD with bound [4Fe-4S] cluster | cytosol | - | WP_092205987.1 and WP_092205989.1 and WP_092205990.1 | -
SUF [4Fe-4S] Transfer | 4 H+ + SufBCD with bound [4Fe-4S] cluster => [4Fe-4S] iron-sulfur cluster + SufBCD scaffold complex | cytosol | - | - | -
Iron-sulfur cluster damage (peroxide, spontaneous) | 2 [4Fe-4S] iron-sulfur cluster + 2 H+ + Hydrogen peroxide => 2 [3Fe-4S] damaged iron-sulfur cluster + 2 Fe3+ + 2 H2O | cytosol | - | none (spontaneous) | -
Iron-sulfur cluster repair | [3Fe-4S] damaged iron-sulfur cluster + Fe2+ => [4Fe-4S] iron-sulfur cluster | cytosol | - | WP_092207824.1 | -
SUF Cysteine desulfuration | L-Cysteine + SufSE sulfur acceptor complex => L-Alanine + SufSE with bound sulfur | cytosol | - | WP_092205991.1 and WP_092206751.1 | -
3-methyl-2-oxobutanoate hydroxymethyltransferase | 3-Methyl-2-oxobutanoate + H2O + 5,10-Methylenetetrahydrofolate => 2-Dehydropantoate + 5,6,7,8-Tetrahydrofolate | cytosol | 2.1.2.11 | WP_092206947.1 | -
2-dehydropantoate 2-reductase | 2-Dehydropantoate + H+ + NADPH => NADP+ + (R)-Pantoate | cytosol | 1.1.1.169 | - | -
NAD diphosphatase | H2O + NAD+ => AMP + 2 H+ + NMN | cytosol | 3.6.1.9 | WP_092208253.1 | -
Nicotinamide-nucleotide adenylyltransferase | ATP + H+ + NMN => NAD+ + Diphosphate | cytosol | 2.7.7.18 | WP_092206068.1 | -
NAD kinase | ATP + NAD+ => ADP + H+ + NADP+ | cytosol | 2.7.1.23 | WP_092206584.1 | -
NAD synthase (nh3) | ATP + Deamino-NAD+ + Ammonium => AMP + H+ + NAD+ + Diphosphate | cytosol | 6.3.1.5 | WP_092206664.1 | -
Nicotinamidase | H2O + Nicotinamide => Nicotinate + Ammonium | cytosol | 3.5.1.19 | - | -
Octanoate non-lipoylated apo domain ligase | ATP + H+ + Octanoate (n-C8:0) => AMP + Octanoate (protein bound) + Diphosphate | cytosol | - | WP_092206416.1 | -
Pyridoxal kinase | ATP + Pyridoxal => ADP + H+ + Pyridoxal 5'-phosphate | cytosol | 2.7.1.35 | - | -
Thiamine kinase | ATP + Thiamin => ADP + H+ + Thiamin monophosphate | cytosol | 2.7.1.89 | - | -
Thiamine-phosphate kinase | ATP + Thiamin monophosphate => ADP + Thiamine diphosphate | cytosol | 2.7.4.16 | WP_092205983.1 | -

Genes: WP_092206832.1, WP_092208229.1, WP_092209999.1, WP_092210001.1, WP_092208334.1, WP_092205701.1, WP_092209162.1, WP_092209209.1, WP_092208247.1, WP_092206031.1, WP_092209710.1, WP_092205848.1, WP_092206101.1, WP_092207968.1, WP_092206907.1, WP_092206619.1, WP_092208982.1, WP_092209106.1, WP_092207522.1, WP_092208344.1, WP_092206493.1, WP_092206659.1, WP_092206695.1, WP_092207646.1, WP_092208010.1, WP_092208287.1, WP_092206482.1, WP_092207405.1, WP_092209267.1, WP_092206096.1, WP_092207824.1, WP_092206458.1, WP_092207139.1, WP_092209433.1, WP_092208754.1, WP_092208773.1, WP_092206097.1, WP_092206193.1, WP_092208674.1, WP_092207361.1, WP_092206850.1, WP_092206098.1, WP_092206956.1, WP_092208572.1, WP_092208538.1, WP_092209620.1, WP_092209934.1, WP_092209269.1, WP_092206947.1, WP_092208253.1, WP_092206584.1, WP_092206664.1, WP_092206068.1, WP_092210074.1, WP_092206961.1, WP_092206416.1, WP_092206032.1, WP_092207456.1, WP_092208640.1, WP_092206249.1, WP_092206586.1, WP_092206450.1, WP_092205666.1, WP_092207834.1, WP_092206103.1, WP_092208271.1, WP_092206093.1, WP_092208251.1, WP_092209454.1, WP_092206398.1, WP_092207790.1, WP_092206248.1, WP_092205987.1, WP_092205989.1, WP_092205990.1, WP_092205991.1, WP_092206751.1, WP_092206957.1, WP_092206966.1, WP_092206964.1, WP_092205983.1, WP_092206582.1, WP_092206099.1

Subsystem: Cofactor and Prosthetic Group Biosynthesis